Organism: Nocardia gamkensis. Proteins placed by automatic annotation (unreviewed entries).

Sub-pathway: menaquinol from 1,4-dihydroxy-2-naphthoate
Step 1 of 2: 1,4-dihydroxy-2-naphthoate polyprenyltransferase (EC 2.5.1.74). Genes: menA (HGB38_32735, A0A7X6R6S1)
  an all-trans-polyprenyl diphosphate + 1,4-dihydroxy-2-naphthoate + H(+) = a 2-demethylmenaquinol + CO2 + diphosphate [RHEA:26478]
Step 2 of 2: demethylmenaquinone methyltransferase (EC 2.1.1.163). Genes: menG (HGB38_32830, A0A7X6LAK6)
  a 2-demethylmenaquinol + S-adenosyl-L-methionine = a menaquinol + S-adenosyl-L-homocysteine + H(+) [RHEA:42640]

Not placed at a step:
Member: o-succinylbenzoate synthase (EC 4.2.1.113). Genes: menC (HGB38_17255, A0A7X6L510)
  (1R,6R)-6-hydroxy-2-succinyl-cyclohexa-2,4-diene-1-carboxylate = 2-succinylbenzoate + H2O [RHEA:10196]
Member: 2-succinyl-5-enolpyruvyl-6-hydroxy-3-cyclohexene-1-carboxylic-acid synthase (EC 2.2.1.9). Genes: menD (HGB38_32785, A0A7X6LB10)
  isochorismate + 2-oxoglutarate + H(+) = 5-enolpyruvoyl-6-hydroxy-2-succinyl-cyclohex-3-ene-1-carboxylate + CO2 [RHEA:25593]
Member: 1,4-dihydroxy-2-naphthoyl-CoA synthase (EC 4.1.3.36). Genes: menB (HGB38_32770, A0A7X6LBD4)
  2-succinylbenzoyl-CoA + H(+) = 1,4-dihydroxy-2-naphthoyl-CoA + H2O [RHEA:26562]

Pathway: menaquinone biosynthesis (quinol/quinone metabolism) in Nocardia gamkensis.
